Target: Ccdc116
Organism: Rattus norvegicus (translated from human by orthology)
Evidence: text mining, prediction, high-throughput screens or automatic expansion of pathway diagrams; not curated as such by hand
Identifier: Q4V8B5
Protein name: Coiled-coil domain-containing protein 116

Text-mined or predicted regulation:
Transcription factors without a cited paper, each regulates transcription of Ccdc116: A0A8I5ZMQ8, A6HTZ6, A6IBW0, A6J8V5, A6JIQ4, A6JMJ5, A6JNT8, A6KBX3, A6KID6, Atf3, Bclaf1, Bdp1, Brf2, E2f4, E2f6, Ep300, Ets1, F7EYG9, Fosl1, Gata1, Gata2, Gtf2b, Gtf2f1, Irf1, Jun, Jund, Max, Mxi1, Myc, Nelfe, Nfe2, Nr2c2, Nrf1, Nrif1, Rad21, Setdb1, Sin3a, Sirt6, Six5, Smc3, Sp1, Sp2, Spi1, Taf1, Taf7, Tal1, Trim28, Usf2, Xrcc4, Zbtb7a, Zfp263 [ENCODE-proximal]; Egr1, Fos, Hnf4a [PAZAR, DoRothEA confidence D]